One subsystem of AGORA2 Lachnospiraceae nov ERR1203972, a genome-scale metabolic model of Lachnospiraceae nov ERR1203972, version 2.01: 6 reactions and 9 genes.
Reactions are grouped by the subsystem they have in other AGORA2 strains.

- 4-Methyl-5-(2-hydroxyethyl)-thiazole + ATP → 4-Methyl-5-(2-phosphoethyl)-thiazole + ADP + proton in the cytoplasm. hydroxyethylthiazole kinase (EC 2.7.1.50), encoded by ERR1203972.contigs.RAST.CDS.784. MetaNetX MNXR2946.
- 2-Methyl-4-amino-5-hydroxymethylpyrimidine diphosphate + 4-Methyl-5-(2-phosphoethyl)-thiazole + proton → Diphosphate + Thiamin monophosphate in the cytoplasm. thiamine-phosphate diphosphorylase (EC 2.5.1.3), encoded by ERR1203972.contigs.RAST.CDS.785. MetaNetX MNXR55960.
- 4-Amino-5-hydroxymethyl-2-methylpyrimidine + ATP → 4-Amino-2-methyl-5-phosphomethylpyrimidine + ADP + proton in the cytoplasm. hydroxymethylpyrimidine kinase (ATP) (EC 2.7.1.49), encoded by ERR1203972.contigs.RAST.CDS.787. MetaNetX MNXR2985.
- 4-Amino-2-methyl-5-phosphomethylpyrimidine + ATP → 2-Methyl-4-amino-5-hydroxymethylpyrimidine diphosphate + ADP in the cytoplasm. phosphomethylpyrimidine kinase (EC 2.7.4.7), encoded by ERR1203972.contigs.RAST.CDS.787. MetaNetX MNXR69768.
- ATP + L-cysteine + 1-deoxy-D-xylulose 5-phosphate + L-tyrosine → 4-Hydroxy-benzyl alcohol + 4-Methyl-5-(2-phosphoethyl)-thiazole + L-alanine + AMP + Carbon dioxide + Water + proton + Diphosphate in the cytoplasm. thiazole phosphate synthesis, encoded by ERR1203972.contigs.RAST.CDS.1085 and unknown genes and (ERR1203972.contigs.RAST.CDS.1389 or ERR1203972.contigs.RAST.CDS.417 or ERR1203972.contigs.RAST.CDS.572 or ERR1203972.contigs.RAST.CDS.995). MetaNetX MNXR69971.
- ATP + Thiamin → AMP + proton + Thiamine diphosphate in the cytoplasm. Thiamin Pyrophosphokinase (Ec 2.7.6.2), encoded by ERR1203972.contigs.RAST.CDS.1467. KEGG R00619; MetaNetX MNXR104886.

Genes: ERR1203972.contigs.RAST.CDS.784, ERR1203972.contigs.RAST.CDS.787, ERR1203972.contigs.RAST.CDS.1085, ERR1203972.contigs.RAST.CDS.1389, ERR1203972.contigs.RAST.CDS.417, ERR1203972.contigs.RAST.CDS.572, ERR1203972.contigs.RAST.CDS.995, ERR1203972.contigs.RAST.CDS.1467, ERR1203972.contigs.RAST.CDS.785

Subsystem: Thiamine metabolism